Regulon: Cucsa.353050 targets
Species: Cucumis sativus
Database: PlantRegMap
Method: promoter scan with the factor's binding motif, no further support

Genes with the motif in their promoter (806):
Cucsa.184360, Cucsa.123470, Cucsa.256180, Cucsa.018360, Cucsa.302820, Cucsa.118970, Cucsa.322400, Cucsa.052790, Cucsa.303050, Cucsa.339350, Cucsa.283710, Cucsa.334780, Cucsa.370530, Cucsa.197320, Cucsa.273040, Cucsa.044010, Cucsa.172360, Cucsa.313830, Cucsa.285880, Cucsa.157480, Cucsa.197780, Cucsa.363150, Cucsa.278980, Cucsa.119990, Cucsa.222620,
Cucsa.101870, Cucsa.316920, Cucsa.251340, Cucsa.128330, Cucsa.114680, Cucsa.115560, Cucsa.239370, Cucsa.218300, Cucsa.306500, Cucsa.177640, Cucsa.256530, Cucsa.122110, Cucsa.351020, Cucsa.232770, Cucsa.283010, Cucsa.139400, Cucsa.143890, Cucsa.255630, Cucsa.049070, Cucsa.326100, Cucsa.302840, Cucsa.217870, Cucsa.185210, Cucsa.237650, Cucsa.121420,
Cucsa.118530, Cucsa.111200, Cucsa.043100, Cucsa.113280, Cucsa.101740, Cucsa.103460, Cucsa.001400, Cucsa.132730, Cucsa.077010, Cucsa.377700, Cucsa.240880, Cucsa.160990, Cucsa.284610, Cucsa.139470, Cucsa.197340, Cucsa.281110, Cucsa.078270, Cucsa.321420, Cucsa.384870, Cucsa.205400, Cucsa.089450, Cucsa.316590, Cucsa.255940, Cucsa.332350, Cucsa.077910,
Cucsa.349860, Cucsa.055920, Cucsa.322510, Cucsa.236080, Cucsa.134860, Cucsa.360380, Cucsa.201480, Cucsa.151800, Cucsa.360360, Cucsa.339270, Cucsa.257000, Cucsa.159390, Cucsa.142200, Cucsa.259710, Cucsa.394510, Cucsa.385500, Cucsa.187460, Cucsa.122050, Cucsa.291680, Cucsa.169610, Cucsa.056060, Cucsa.342660, Cucsa.050230, Cucsa.336420, Cucsa.123670,
Cucsa.313570, Cucsa.237980, Cucsa.027680, Cucsa.017330, Cucsa.134810, Cucsa.104160, Cucsa.218070, Cucsa.395610, Cucsa.312290, Cucsa.340610, Cucsa.194220, Cucsa.349800, Cucsa.031940, Cucsa.161490, Cucsa.079330, Cucsa.314000, Cucsa.103350, Cucsa.321220, Cucsa.078740, Cucsa.126140, Cucsa.363940, Cucsa.198760, Cucsa.138890, Cucsa.093760, Cucsa.144310,
Cucsa.314050, Cucsa.398210, Cucsa.205120, Cucsa.125300, Cucsa.202070, Cucsa.017750, Cucsa.072760, Cucsa.327820, Cucsa.064420, Cucsa.136630, Cucsa.042760, Cucsa.125330, Cucsa.142300, Cucsa.069410, Cucsa.051080, Cucsa.104020, Cucsa.254640, Cucsa.048530, Cucsa.108070, Cucsa.112150, Cucsa.139250, Cucsa.339820, Cucsa.272190, Cucsa.320230, Cucsa.098120,
Cucsa.365830, Cucsa.062060, Cucsa.185800, Cucsa.175540, Cucsa.207240, Cucsa.155940, Cucsa.158610, Cucsa.258720, Cucsa.198360, Cucsa.322210, Cucsa.162040, Cucsa.017790, Cucsa.232220, Cucsa.103930, Cucsa.101510, Cucsa.087870, Cucsa.339560, Cucsa.332470, Cucsa.349020, Cucsa.185600, Cucsa.120150, Cucsa.258090, Cucsa.164910, Cucsa.278960, Cucsa.102350,
Cucsa.257890, Cucsa.308060, Cucsa.364490, Cucsa.257590, Cucsa.321530, Cucsa.285590, Cucsa.339830, Cucsa.228140, Cucsa.302940, Cucsa.327850, Cucsa.176640, Cucsa.017950, Cucsa.341550, Cucsa.394190, Cucsa.370580, Cucsa.124830, Cucsa.058680, Cucsa.219490, Cucsa.356390, Cucsa.213110, Cucsa.097430, Cucsa.349080, Cucsa.180030, Cucsa.273890, Cucsa.284480,
Cucsa.179820, Cucsa.282060, Cucsa.239840, Cucsa.063640, Cucsa.097780, Cucsa.231860, Cucsa.179650, Cucsa.385630, Cucsa.398050, Cucsa.381960, Cucsa.142180, Cucsa.012740, Cucsa.355830, Cucsa.352790, Cucsa.261780, Cucsa.298490, Cucsa.126970, Cucsa.316910, Cucsa.139130, Cucsa.075890, Cucsa.239880, Cucsa.073030, Cucsa.284660, Cucsa.236900, Cucsa.312970,
Cucsa.325970, Cucsa.256470, Cucsa.123550, Cucsa.391650, Cucsa.122100, Cucsa.179950, Cucsa.161180, Cucsa.313370, Cucsa.096910, Cucsa.044840, Cucsa.370500, Cucsa.196950, Cucsa.098810, Cucsa.150150, Cucsa.129570, Cucsa.162530, Cucsa.392160, Cucsa.044660, Cucsa.152970, Cucsa.102360, Cucsa.197120, Cucsa.016390, Cucsa.383100, Cucsa.303020, Cucsa.365250,
Cucsa.306930, Cucsa.395660, Cucsa.152900, Cucsa.195710, Cucsa.136020, Cucsa.249070, Cucsa.191610, Cucsa.075450, Cucsa.076150, Cucsa.123680, Cucsa.340070, Cucsa.065540, Cucsa.285620, Cucsa.175880, Cucsa.103360, Cucsa.193890, Cucsa.090000, Cucsa.172260, Cucsa.176970, Cucsa.143260, Cucsa.106380, Cucsa.149820, Cucsa.218540, Cucsa.161570, Cucsa.218780,
Cucsa.008280, Cucsa.176140, Cucsa.296080, Cucsa.023240, Cucsa.295070, Cucsa.104340, Cucsa.109950, Cucsa.303760, Cucsa.352180, Cucsa.326230, Cucsa.375260, Cucsa.105960, Cucsa.237990, Cucsa.150220, Cucsa.238460, Cucsa.116430, Cucsa.249620, Cucsa.127390, Cucsa.378410, Cucsa.132440, Cucsa.029910, Cucsa.143250, Cucsa.308870, Cucsa.116830, Cucsa.240510,
Cucsa.111930, Cucsa.244650, Cucsa.311430, Cucsa.239400, Cucsa.220240, Cucsa.100160, Cucsa.289080, Cucsa.200320, Cucsa.117130, Cucsa.338650, Cucsa.364980, Cucsa.142440, Cucsa.320130, Cucsa.364060, Cucsa.375250, Cucsa.292800, Cucsa.254570, Cucsa.330280, Cucsa.005260, Cucsa.043780, Cucsa.285830, Cucsa.239250, Cucsa.192710, Cucsa.310810, Cucsa.281570,
Cucsa.111440, Cucsa.093910, Cucsa.385290, Cucsa.258660, Cucsa.202470, Cucsa.032390, Cucsa.322790, Cucsa.124990, Cucsa.122030, Cucsa.213290, Cucsa.037600, Cucsa.109130, Cucsa.095780, Cucsa.013930, Cucsa.349290, Cucsa.075840, Cucsa.365370, Cucsa.093400, Cucsa.322500, Cucsa.132990, Cucsa.325990, Cucsa.205140, Cucsa.140610, Cucsa.212260, Cucsa.165610,
Cucsa.192370, Cucsa.334770, Cucsa.383110, Cucsa.147640, Cucsa.103260, Cucsa.337140, Cucsa.042300, Cucsa.036090, Cucsa.141650, Cucsa.182640, Cucsa.232180, Cucsa.353280, Cucsa.197630, Cucsa.130460, Cucsa.125310, Cucsa.265810, Cucsa.119170, Cucsa.048780, Cucsa.165620, Cucsa.245770, Cucsa.286750, Cucsa.251240, Cucsa.127500, Cucsa.205320, Cucsa.256970,
Cucsa.382060, Cucsa.083140, Cucsa.385930, Cucsa.106910, Cucsa.034500, Cucsa.241600, Cucsa.381890, Cucsa.258540, Cucsa.248350, Cucsa.249280, Cucsa.241180, Cucsa.125420, Cucsa.161870, Cucsa.326040, Cucsa.300560, Cucsa.312640, Cucsa.385080, Cucsa.119480, Cucsa.060060, Cucsa.386660, Cucsa.346310, Cucsa.204830, Cucsa.102580, Cucsa.068420, Cucsa.056010,
Cucsa.096240, Cucsa.307970, Cucsa.313010, Cucsa.083320, Cucsa.040350, Cucsa.309420, Cucsa.097440, Cucsa.256680, Cucsa.051190, Cucsa.192640, Cucsa.308590, Cucsa.325720, Cucsa.212790, Cucsa.026550, Cucsa.358550, Cucsa.184270, Cucsa.099930, Cucsa.242730, Cucsa.063200, Cucsa.336880, Cucsa.073010, Cucsa.144040, Cucsa.175690, Cucsa.250850, Cucsa.143430,
Cucsa.119840, Cucsa.255550, Cucsa.126500, Cucsa.232580, Cucsa.066420, Cucsa.397150, Cucsa.232780, Cucsa.074610, Cucsa.318640, Cucsa.395040, Cucsa.322490, Cucsa.383740, Cucsa.076540, Cucsa.339390, Cucsa.019600, Cucsa.129610, Cucsa.236970, Cucsa.059050, Cucsa.283220, Cucsa.041280, Cucsa.117280, Cucsa.050060, Cucsa.321840, Cucsa.058440, Cucsa.366440,
Cucsa.395030, Cucsa.350690, Cucsa.280220, Cucsa.309050, Cucsa.011390, Cucsa.327650, Cucsa.099600, Cucsa.175260, Cucsa.041620, Cucsa.256960, Cucsa.090760, Cucsa.205710, Cucsa.204920, Cucsa.079480, Cucsa.239870, Cucsa.175810, Cucsa.292550, Cucsa.138410, Cucsa.029920, Cucsa.135800, Cucsa.038040, Cucsa.285310, Cucsa.253960, Cucsa.167310, Cucsa.255740,
Cucsa.271590, Cucsa.142680, Cucsa.130060, Cucsa.047870, Cucsa.349700, Cucsa.338170, Cucsa.073160, Cucsa.395950, Cucsa.254070, Cucsa.340720, Cucsa.033690, Cucsa.162270, Cucsa.062940, Cucsa.174760, Cucsa.142050, Cucsa.163000, Cucsa.312380, Cucsa.098880, Cucsa.066660, Cucsa.031730, Cucsa.370350, Cucsa.233360, Cucsa.092210, Cucsa.252430, Cucsa.084440,
Cucsa.072590, Cucsa.111110, Cucsa.285260, Cucsa.289160, Cucsa.393850, Cucsa.299000, Cucsa.312370, Cucsa.254860, Cucsa.301850, Cucsa.014050, Cucsa.312430, Cucsa.164270, Cucsa.378600, Cucsa.104380, Cucsa.335990, Cucsa.343270, Cucsa.044490, Cucsa.158790, Cucsa.043400, Cucsa.242820, Cucsa.058160, Cucsa.283210, Cucsa.360310, Cucsa.217830, Cucsa.258900,
Cucsa.111160, Cucsa.094070, Cucsa.104950, Cucsa.175290, Cucsa.251160, Cucsa.085500, Cucsa.037120, Cucsa.079020, Cucsa.134710, Cucsa.341010, Cucsa.148030, Cucsa.083840, Cucsa.391580, Cucsa.088950, Cucsa.196540, Cucsa.086970, Cucsa.031310, Cucsa.212940, Cucsa.352510, Cucsa.388700, Cucsa.256120, Cucsa.101500, Cucsa.342880, Cucsa.013000, Cucsa.124180,
Cucsa.219880, Cucsa.161320, Cucsa.220010, Cucsa.118310, Cucsa.147810, Cucsa.310590, Cucsa.285320, Cucsa.258740, Cucsa.097880, Cucsa.049870, Cucsa.328050, Cucsa.044580, Cucsa.366760, Cucsa.352690, Cucsa.152790, Cucsa.058950, Cucsa.037180, Cucsa.240980, Cucsa.161470, Cucsa.258000, Cucsa.213490, Cucsa.193080, Cucsa.248890, Cucsa.065880, Cucsa.160600,
Cucsa.253630, Cucsa.033700, Cucsa.094080, Cucsa.370470, Cucsa.097770, Cucsa.337860, Cucsa.308780, Cucsa.325220, Cucsa.124680, Cucsa.256860, Cucsa.095920, Cucsa.050070, Cucsa.323000, Cucsa.302720, Cucsa.101990, Cucsa.340060, Cucsa.112320, Cucsa.322280, Cucsa.197330, Cucsa.303730, Cucsa.280240, Cucsa.088330, Cucsa.051070, Cucsa.255450, Cucsa.143360,
Cucsa.311260, Cucsa.054630, Cucsa.299510, Cucsa.312530, Cucsa.198650, Cucsa.135490, Cucsa.377830, Cucsa.138770, Cucsa.177510, Cucsa.032310, Cucsa.213750, Cucsa.096900, Cucsa.075430, Cucsa.286340, Cucsa.378720, Cucsa.258790, Cucsa.260930, Cucsa.264770, Cucsa.295030, Cucsa.321280, Cucsa.338130, Cucsa.205680, Cucsa.176780, Cucsa.007850, Cucsa.228100,
Cucsa.271990, Cucsa.036410, Cucsa.132350, Cucsa.148630, Cucsa.142970, Cucsa.312390, Cucsa.112930, Cucsa.015950, Cucsa.205500, Cucsa.196440, Cucsa.011400, Cucsa.103550, Cucsa.104860, Cucsa.316080, Cucsa.078110, Cucsa.047400, Cucsa.165190, Cucsa.298530, Cucsa.027480, Cucsa.378590, Cucsa.063730, Cucsa.160710, Cucsa.303630, Cucsa.047530, Cucsa.097540,
Cucsa.395780, Cucsa.097800, Cucsa.235850, Cucsa.142500, Cucsa.112960, Cucsa.086350, Cucsa.284370, Cucsa.113110, Cucsa.136270, Cucsa.076120, Cucsa.249410, Cucsa.337260, Cucsa.116340, Cucsa.093860, Cucsa.296020, Cucsa.136430, Cucsa.325790, Cucsa.274690, Cucsa.327790, Cucsa.363240, Cucsa.228150, Cucsa.388530, Cucsa.111730, Cucsa.027490, Cucsa.075930,
Cucsa.353140, Cucsa.096010, Cucsa.372010, Cucsa.020790, Cucsa.044510, Cucsa.370390, Cucsa.241880, Cucsa.194320, Cucsa.092320, Cucsa.185690, Cucsa.311900, Cucsa.251110, Cucsa.139450, Cucsa.338040, Cucsa.114230, Cucsa.117230, Cucsa.378570, Cucsa.153220, Cucsa.120180, Cucsa.062020, Cucsa.184740, Cucsa.069370, Cucsa.016500, Cucsa.009240, Cucsa.311060,
Cucsa.380620, Cucsa.166950, Cucsa.310900, Cucsa.113670, Cucsa.197930, Cucsa.359120, Cucsa.053540, Cucsa.104390, Cucsa.162520, Cucsa.136180, Cucsa.134790, Cucsa.307030, Cucsa.311690, Cucsa.253280, Cucsa.249950, Cucsa.116250, Cucsa.256910, Cucsa.248830, Cucsa.123060, Cucsa.158780, Cucsa.066640, Cucsa.207400, Cucsa.385270, Cucsa.116970, Cucsa.016780,
Cucsa.388760, Cucsa.090710, Cucsa.339740, Cucsa.074270, Cucsa.181910, Cucsa.260980, Cucsa.115640, Cucsa.001290, Cucsa.174510, Cucsa.095470, Cucsa.357360, Cucsa.047650, Cucsa.127850, Cucsa.172090, Cucsa.338810, Cucsa.311000, Cucsa.313990, Cucsa.051680, Cucsa.085750, Cucsa.055310, Cucsa.348560, Cucsa.393840, Cucsa.322350, Cucsa.178220, Cucsa.194390,
Cucsa.198100, Cucsa.246960, Cucsa.104900, Cucsa.097040, Cucsa.250350, Cucsa.215290, Cucsa.286560, Cucsa.047130, Cucsa.248340, Cucsa.327800, Cucsa.286010, Cucsa.096220, Cucsa.080140, Cucsa.272180, Cucsa.143770, Cucsa.232310, Cucsa.284590, Cucsa.157020, Cucsa.353020, Cucsa.196290, Cucsa.238100, Cucsa.341280, Cucsa.343110, Cucsa.364950, Cucsa.212380,
Cucsa.395850, Cucsa.349030, Cucsa.045730, Cucsa.100450, Cucsa.117350, Cucsa.077920, Cucsa.076160, Cucsa.394370, Cucsa.191410, Cucsa.340650, Cucsa.122930, Cucsa.103200, Cucsa.126300, Cucsa.182120, Cucsa.048320, Cucsa.118560, Cucsa.060550, Cucsa.104960, Cucsa.236420, Cucsa.322320, Cucsa.043300, Cucsa.139490, Cucsa.253030, Cucsa.153040, Cucsa.181690,
Cucsa.125460, Cucsa.160490, Cucsa.358500, Cucsa.057850, Cucsa.355610, Cucsa.212400
